# Lipid metabolism > glycerolipid synthesis > phosphatidylglycerol > phosphatidylglycerophosphate synthase

Organism: Chondrus crispus
Source: MapMan bin assignment (Mercator4 X4, Ensembl Plants 39)

Genes assigned to this bin (1):
- CHC_T00009507001 (CDP-diacylglycerol/glycerol-3-phosphate 3-phosphatidyltransferase)

Identifier: 5.2.5.2
Parent bin: Lipid metabolism > glycerolipid synthesis > phosphatidylglycerol
